L-serine biosynthesis in Psittacicella hinzii

Class: Amino-acid biosynthesis. Proteins placed by automatic annotation (unreviewed entries).

Sub-pathway: L-serine from 3-phospho-D-glycerate
Step 1 of 3: phosphoglycerate dehydrogenase (EC 1.1.1.95); 2-oxoglutarate reductase (EC 1.1.1.399). Genes: CKF54_03025 (A0A3A1Y7Z1), CKF58_03135 (A0A3A1YML7)
  (2R)-3-phosphoglycerate + NAD(+) = 3-phosphooxypyruvate + NADH + H(+) [RHEA:12641]
  (R)-2-hydroxyglutarate + NAD(+) = 2-oxoglutarate + NADH + H(+) [RHEA:49612]
Step 2 of 3: phosphoserine transaminase (EC 2.6.1.52). Genes: serC (CKF54_01480, A0A3A1YD47), serC (CKF58_03625, A0A3A1YRK5)
  O-phospho-L-serine + 2-oxoglutarate = 3-phosphooxypyruvate + L-glutamate [RHEA:14329]
  4-(phosphooxy)-L-threonine + 2-oxoglutarate = (R)-3-hydroxy-2-oxo-4-phosphooxybutanoate + L-glutamate [RHEA:16573]
Step 3 of 3: phosphoserine phosphatase (EC 3.1.3.3). Genes: serB (CKF54_06875, A0A3A1Y1P4)
  O-phospho-L-serine + H2O = L-serine + phosphate [RHEA:21208]
  O-phospho-D-serine + H2O = D-serine + phosphate [RHEA:24873]
Step 3 of 3: phosphoserine phosphatase (EC 3.1.3.3). Genes: serB (CKF58_01365, A0A3A1YNV1)
  O-phospho-D-serine + H2O = D-serine + phosphate [RHEA:24873]
  O-phospho-L-serine + H2O = L-serine + phosphate [RHEA:21208]
